AGORA2 Anaerostipes hadrus ERR1022376: Valine, leucine, and isoleucine metabolism
Organism: Anaerostipes hadrus ERR1022376
24 reactions and 35 genes.

1. (R)-2,3-Dihydroxy-3-methylpentanoate:NADP+ oxidoreductase, EC 1.1.1.86
   (R)-2,3-Dihydroxy-3-methylpentanoate + NADP+ <=> (R)-3-Hydroxy-3-methyl-2-oxopentanoate + H+ + NADPH  (cytosol)
   Genes: ERR1022376.contigs.RAST.CDS.1648 or ERR1022376.contigs.RAST.CDS.5736

2. (S)-2-Aceto-2-hydroxybutanoate isomerase, EC 1.1.1.86, 5.4.99.3
   (S)-2-Aceto-2-hydroxybutanoate <=> (R)-3-Hydroxy-3-methyl-2-oxopentanoate  (cytosol)
   Genes: ERR1022376.contigs.RAST.CDS.1648 or ERR1022376.contigs.RAST.CDS.5736

3. acyl-CoA dehydrogenase (Isobutiryl-CoA), EC 1.3.8.1
   2 isobutyryl-CoA(4-) + O2 => 2 2-Methylprop-2-enoyl-CoA + 2 H2O  (cytosol)
   Genes: ERR1022376.contigs.RAST.CDS.5781 or ERR1022376.contigs.RAST.CDS.228 or ERR1022376.contigs.RAST.CDS.4804 or ERR1022376.contigs.RAST.CDS.4199 or ERR1022376.contigs.RAST.CDS.4208 or ERR1022376.contigs.RAST.CDS.5879

4. dihydroxy-acid dehydratase (2,3-dihydroxy-3-methylbutanoate), EC 4.2.1.9
   (R)-2,3-Dihydroxy-3-methylbutanoate => 3-methyl-2-oxobutanoate + H2O  (cytosol)
   Genes: ERR1022376.contigs.RAST.CDS.1195 or ERR1022376.contigs.RAST.CDS.205 or ERR1022376.contigs.RAST.CDS.4851

5. 3-methyl-2-oxobutanoate synthase, EC 2.3.3.13, 4.1.3.12
   3-Carboxy-3-hydroxy-4-methylpentanoate + CoA + H+ <=> 3-methyl-2-oxobutanoate + Acetyl-CoA + H2O  (cytosol)
   Genes: ERR1022376.contigs.RAST.CDS.5180 or ERR1022376.contigs.RAST.CDS.1791

6. Valine Transaminase, EC 2.6.1.42, 2.6.1.6
   2-Oxoglutarate + L-valine <=> 3-methyl-2-oxobutanoate + L-glutamate  (cytosol)
   Genes: ERR1022376.contigs.RAST.CDS.1292 or ERR1022376.contigs.RAST.CDS.5003

7. Isoleucine Transaminase, EC 2.6.1.42
   2-Oxoglutarate + L-isoleucine <=> 3-methyl-2-oxopentanoate + L-glutamate  (cytosol)
   Genes: ERR1022376.contigs.RAST.CDS.5003 or ERR1022376.contigs.RAST.CDS.1292

8. 2-oxoisovalerate dehydrogenase (acylating; 3-methyl-2-oxopentanoate), EC 1.2.1.25
   3-methyl-2-oxopentanoate + CoA + NAD+ => 2-methylbutanoyl-CoA(4-) + CO2 + NADH  (cytosol)

9. (S)-2-methylbutanoyl-CoA:oxygen 2,3-oxidoreductase, EC 1.3.8.1
   2 2-methylbutanoyl-CoA(4-) + O2 => 2 2-methylcrotonoyl-CoA(4-) + 2 H2O  (cytosol)
   Genes: ERR1022376.contigs.RAST.CDS.5781 or ERR1022376.contigs.RAST.CDS.4208 or ERR1022376.contigs.RAST.CDS.5879 or ERR1022376.contigs.RAST.CDS.4804 or ERR1022376.contigs.RAST.CDS.228 or ERR1022376.contigs.RAST.CDS.4199

10. Leucine Transaminase, EC 2.6.1.42, 2.6.1.6, 2.6.1.67
   2-Oxoglutarate + L-leucine <=> 4-methyl-2-oxopentanoate + L-glutamate  (cytosol)
   Genes: ERR1022376.contigs.RAST.CDS.1292 or ERR1022376.contigs.RAST.CDS.5003

11. 2-oxoisovalerate dehydrogenase (acylating; 4-methyl-2-oxopentaoate), EC 1.2.1.25
   4-methyl-2-oxopentanoate + CoA + NAD+ <=> CO2 + Isovaleryl-CoA + NADH  (cytosol)

12. Dihydroxy-acid dehydratase (2,3-dihydroxy-3-methylpentanoate), EC 4.2.1.9
   (R)-2,3-Dihydroxy-3-methylpentanoate => 3-methyl-2-oxopentanoate + H2O  (cytosol)
   Genes: ERR1022376.contigs.RAST.CDS.205 or ERR1022376.contigs.RAST.CDS.1195 or ERR1022376.contigs.RAST.CDS.4851

13. 3 hydroxyisobutyrate dehydrogenase, EC 1.1.1.31
   3-hydroxy-2-methylpropanoate + NAD+ => 2-methyl-3-oxopropanoate + H+ + NADH  (cytosol)
   Genes: ERR1022376.contigs.RAST.CDS.4803

14. 3-isopropylmalate dehydrogenase (EC 1.1.1.85)
   3-Carboxy-2-hydroxy-4-methylpentanoate + NAD+ <=> 3-Carboxy-4-methyl-2-oxopentanoate + H+ + NADH  (cytosol)
   Genes: ERR1022376.contigs.RAST.CDS.1377 or ERR1022376.contigs.RAST.CDS.4850

15. 3-isopropylmalate dehydratase, EC 4.2.1.33
   3-Carboxy-2-hydroxy-4-methylpentanoate <=> 2-Isopropylmaleate + H2O  (cytosol)
   Genes: (ERR1022376.contigs.RAST.CDS.1376 or ERR1022376.contigs.RAST.CDS.3568 or ERR1022376.contigs.RAST.CDS.3570) or (ERR1022376.contigs.RAST.CDS.1375 or ERR1022376.contigs.RAST.CDS.3567 or ERR1022376.contigs.RAST.CDS.3569) or ((ERR1022376.contigs.RAST.CDS.3567 or ERR1022376.contigs.RAST.CDS.3569 or ERR1022376.contigs.RAST.CDS.1375) and (ERR1022376.contigs.RAST.CDS.1376 or ERR1022376.contigs.RAST.CDS.3570 or ERR1022376.contigs.RAST.CDS.3568))

16. 2-isopropylmalate hydratase, EC 4.2.1.33
   2-Isopropylmaleate + H2O <=> 3-Carboxy-3-hydroxy-4-methylpentanoate  (cytosol)
   Genes: (ERR1022376.contigs.RAST.CDS.3570 or ERR1022376.contigs.RAST.CDS.3568 or ERR1022376.contigs.RAST.CDS.1376) or (ERR1022376.contigs.RAST.CDS.1375 or ERR1022376.contigs.RAST.CDS.3567 or ERR1022376.contigs.RAST.CDS.3569) or ((ERR1022376.contigs.RAST.CDS.3567 or ERR1022376.contigs.RAST.CDS.3569 or ERR1022376.contigs.RAST.CDS.1375) and (ERR1022376.contigs.RAST.CDS.3570 or ERR1022376.contigs.RAST.CDS.3568 or ERR1022376.contigs.RAST.CDS.1376))

17. ketol-acid reductoisomerase (2,3-dihydroxy-3-methylbutanoate), EC 1.1.1.86
   (R)-2,3-Dihydroxy-3-methylbutanoate + NADP+ <=> (S)-2-Acetolactate + H+ + NADPH  (cytosol)
   Genes: ERR1022376.contigs.RAST.CDS.1648 or ERR1022376.contigs.RAST.CDS.5736

18. 2-Acetolactate pyruvate-lyase (carboxylating), EC 2.2.1.6
   (S)-2-Acetolactate + Thiamine diphosphate <=> Hydroxy ethyl Thiamin diphosphate + Pyruvate  (cytosol)
   Genes: (ERR1022376.contigs.RAST.CDS.4799 or ERR1022376.contigs.RAST.CDS.1649 or ERR1022376.contigs.RAST.CDS.5733 or ERR1022376.contigs.RAST.CDS.5735) and (ERR1022376.contigs.RAST.CDS.4798 or ERR1022376.contigs.RAST.CDS.5734 or ERR1022376.contigs.RAST.CDS.5732 or ERR1022376.contigs.RAST.CDS.4852)

19. (S)-2-Aceto-2-hydroxybutanoate pyruvate-lyase (carboxylating), EC 2.2.1.6
   2-Oxobutanoate + Hydroxy ethyl Thiamin diphosphate <=> (S)-2-Aceto-2-hydroxybutanoate + Thiamine diphosphate  (cytosol)
   Genes: (ERR1022376.contigs.RAST.CDS.4798 or ERR1022376.contigs.RAST.CDS.5734 or ERR1022376.contigs.RAST.CDS.5732 or ERR1022376.contigs.RAST.CDS.4852) and (ERR1022376.contigs.RAST.CDS.4799 or ERR1022376.contigs.RAST.CDS.5735 or ERR1022376.contigs.RAST.CDS.5733 or ERR1022376.contigs.RAST.CDS.1649)

20. pyruvatethiamin diphosphate acetaldehydetransferase, EC 2.2.1.6
   H+ + Pyruvate + Thiamine diphosphate => CO2 + Hydroxy ethyl Thiamin diphosphate  (cytosol)
   Genes: (ERR1022376.contigs.RAST.CDS.4852 or ERR1022376.contigs.RAST.CDS.5734 or ERR1022376.contigs.RAST.CDS.5732 or ERR1022376.contigs.RAST.CDS.4798) and (ERR1022376.contigs.RAST.CDS.4799 or ERR1022376.contigs.RAST.CDS.5735 or ERR1022376.contigs.RAST.CDS.5733 or ERR1022376.contigs.RAST.CDS.1649)

21. (S)-2-Acetolactate isomerase, EC 5.4.99.3, 1.1.1.86
   (S)-2-Acetolactate <=> 2-Oxo-3-hydroxyisovalerate  (cytosol)
   Genes: ERR1022376.contigs.RAST.CDS.1648 or ERR1022376.contigs.RAST.CDS.5736

22. ketol-acid reductoisomerase (2,3-dihydroxy-3-methylbutanoate), EC 1.1.1.86
   (R)-2,3-Dihydroxy-3-methylbutanoate + NADP+ <=> 2-Oxo-3-hydroxyisovalerate + H+ + NADPH  (cytosol)
   Genes: ERR1022376.contigs.RAST.CDS.1648 or ERR1022376.contigs.RAST.CDS.5736

23. 2-Methylacetyl-CoA thiolase, EC 2.3.1.16
   2-methylacetoacetyl-CoA(4-) + CoA => Acetyl-CoA + Propanoyl-CoA  (cytosol)
   Genes: ERR1022376.contigs.RAST.CDS.4801 or ERR1022376.contigs.RAST.CDS.1191

24. 3-oxoacid CoA-transferase (Succinyl-CoA: acetoacetate), EC 2.8.3.5
   Acetoacetate + Succinyl-CoA <=> Acetoacetyl-CoA + Succinate  (cytosol)
   Genes: ERR1022376.contigs.RAST.CDS.235

Genes: ERR1022376.contigs.RAST.CDS.1648, ERR1022376.contigs.RAST.CDS.5736, ERR1022376.contigs.RAST.CDS.5180, ERR1022376.contigs.RAST.CDS.1791, ERR1022376.contigs.RAST.CDS.4798, ERR1022376.contigs.RAST.CDS.5734, ERR1022376.contigs.RAST.CDS.5732, ERR1022376.contigs.RAST.CDS.4852, ERR1022376.contigs.RAST.CDS.4799, ERR1022376.contigs.RAST.CDS.5735, ERR1022376.contigs.RAST.CDS.5733, ERR1022376.contigs.RAST.CDS.1649, ERR1022376.contigs.RAST.CDS.5781, ERR1022376.contigs.RAST.CDS.4208, ERR1022376.contigs.RAST.CDS.5879, ERR1022376.contigs.RAST.CDS.4804, ERR1022376.contigs.RAST.CDS.228, ERR1022376.contigs.RAST.CDS.4199, ERR1022376.contigs.RAST.CDS.1195, ERR1022376.contigs.RAST.CDS.205, ERR1022376.contigs.RAST.CDS.4851, ERR1022376.contigs.RAST.CDS.4803, ERR1022376.contigs.RAST.CDS.5003, ERR1022376.contigs.RAST.CDS.1292, ERR1022376.contigs.RAST.CDS.1377, ERR1022376.contigs.RAST.CDS.4850, ERR1022376.contigs.RAST.CDS.1376, ERR1022376.contigs.RAST.CDS.3568, ERR1022376.contigs.RAST.CDS.3570, ERR1022376.contigs.RAST.CDS.1375, ERR1022376.contigs.RAST.CDS.3567, ERR1022376.contigs.RAST.CDS.3569, ERR1022376.contigs.RAST.CDS.4801, ERR1022376.contigs.RAST.CDS.1191, ERR1022376.contigs.RAST.CDS.235